Photosynthesis > calvin cycle > phosphopentose epimerase
Sorghum bicolor, MapMan bin assignment (PLAZA 5.0)

Identifier: 1.2.10
Parent bin: Photosynthesis > calvin cycle

Genes assigned to this bin (1):
- LOC110433451 (ribulose-phosphate 3-epimerase, chloroplastic)
